Pathway: Galactose metabolism - Desulfotalea psychrophila
KEGG pathway dps00052
Organism: Desulfotalea psychrophila (Prokaryotes > Bacteria > Thermodesulfobacteriota > Desulfotalea)
Derived from the reference map by orthology, which does not show that the pathway is active here.
Class: Metabolism > Carbohydrate metabolism

[Reactions]
UDP-alpha-D-galactose <=> UDP-glucose. UDP-glucose <=> UDP-alpha-D-galactose (R00291, EC 5.1.3.2). Catalysed by UDP-glucose 4-epimerase: DP0026, DP1007, DPPB64.
D-Tagatose 6-phosphate <=> D-Tagatose 1,6-bisphosphate. D-Tagatose 6-phosphate + ATP <=> D-Tagatose 1,6-bisphosphate + ADP (R03236, EC 2.7.1.11). Catalysed by ATP-dependent phosphofructokinase / diphosphate-dependent phosphofructokinase: DP1909.
alpha-D-Glucose <=> alpha-D-Glucose 6-phosphate. ATP + alpha-D-Glucose <=> ADP + alpha-D-Glucose 6-phosphate (R01786, EC 2.7.1.2). Catalysed by glucokinase: DP1060.
D-Glucose 1-phosphate <=> UDP-glucose. UTP + D-Glucose 1-phosphate <=> Diphosphate + UDP-glucose (R00289, EC 2.7.7.9). Catalysed by UTP--glucose-1-phosphate uridylyltransferase: DP0022, DPPB68.
